# Lysine biosynthesis - Spirosoma aureum
KEGG pathway spib00300
Organism: Spirosoma aureum (Prokaryotes > Bacteria > Bacteroidota > Spirosoma)
Projected from a reference pathway through KEGG orthologs, so not all of it need apply to this organism.
Class: Metabolism > Amino acid metabolism

## Lysine biosynthesis, DAP aminotransferase pathway, aspartate => lysine (module M00527, complete in this genome)
(1) L-Aspartate => 4-Phospho-L-aspartate. ATP + L-Aspartate <=> ADP + 4-Phospho-L-aspartate (R00480, EC 2.7.2.4). Catalysed by aspartate kinase: G8759_02510, G8759_03265; bifunctional aspartokinase / homoserine dehydrogenase 1: thrA (G8759_06350).
(2) 4-Phospho-L-aspartate => L-Aspartate 4-semialdehyde. L-Aspartate 4-semialdehyde + Orthophosphate + NADP+ <=> 4-Phospho-L-aspartate + NADPH + H+ (R02291, EC 1.2.1.11). Catalysed by aspartate-semialdehyde dehydrogenase: G8759_00180.
(3) L-Aspartate 4-semialdehyde => (2S,4S)-4-Hydroxy-2,3,4,5-tetrahydrodipicolinate. L-Aspartate 4-semialdehyde + Pyruvate <=> (2S,4S)-4-Hydroxy-2,3,4,5-tetrahydrodipicolinate + H2O (R10147, EC 4.3.3.7). Catalysed by 4-hydroxy-tetrahydrodipicolinate synthase: G8759_13770, G8759_25935.
(4) (2S,4S)-4-Hydroxy-2,3,4,5-tetrahydrodipicolinate => 2,3,4,5-Tetrahydrodipicolinate. 2,3,4,5-Tetrahydrodipicolinate + NAD+ + H2O <=> (2S,4S)-4-Hydroxy-2,3,4,5-tetrahydrodipicolinate + NADH + H+ (R04198, EC 1.17.1.8). Catalysed by 4-hydroxy-tetrahydrodipicolinate reductase: dapB (G8759_32075). Alternatively: 2,3,4,5-Tetrahydrodipicolinate + NADP+ + H2O <=> (2S,4S)-4-Hydroxy-2,3,4,5-tetrahydrodipicolinate + NADPH + H+ (R04199, EC 1.17.1.8). Catalysed by 4-hydroxy-tetrahydrodipicolinate reductase: dapB.
(5) 2,3,4,5-Tetrahydrodipicolinate <=> LL-2,6-Diaminoheptanedioate. LL-2,6-Diaminoheptanedioate + 2-Oxoglutarate <=> 2,3,4,5-Tetrahydrodipicolinate + L-Glutamate + H2O (R07613, EC 2.6.1.83). Catalysed by LL-diaminopimelate aminotransferase: G8759_09595.
(6) LL-2,6-Diaminoheptanedioate <=> meso-2,6-Diaminoheptanedioate (R02735, EC 5.1.1.7). Catalysed by diaminopimelate epimerase: G8759_20870.
(7) meso-2,6-Diaminoheptanedioate => L-Lysine. meso-2,6-Diaminoheptanedioate <=> L-Lysine + CO2 (R00451, EC 4.1.1.20). Catalysed by diaminopimelate decarboxylase: lysA (G8759_30930).

## Lysine biosynthesis, succinyl-DAP pathway, aspartate => lysine (module M00016, partly present)
(1) L-Aspartate => 4-Phospho-L-aspartate. Reaction R00480 (G8759_02510, G8759_03265, thrA), as in step 1 of module M00527.
(2) 4-Phospho-L-aspartate => L-Aspartate 4-semialdehyde. Reaction R02291 (G8759_00180), as in step 2 of module M00527.
(3) L-Aspartate 4-semialdehyde => (2S,4S)-4-Hydroxy-2,3,4,5-tetrahydrodipicolinate. Reaction R10147 (G8759_13770, G8759_25935), as in step 3 of module M00527.
(4) (2S,4S)-4-Hydroxy-2,3,4,5-tetrahydrodipicolinate => 2,3,4,5-Tetrahydrodipicolinate. Reaction R04198 (dapB), as in step 4 of module M00527. Alternatively: Reaction R04199 (dapB), as in step 4 of module M00527.
(5) 2,3,4,5-Tetrahydrodipicolinate => N-Succinyl-2-L-amino-6-oxoheptanedioate. Succinyl-CoA + 2,3,4,5-Tetrahydrodipicolinate + H2O <=> CoA + N-Succinyl-2-L-amino-6-oxoheptanedioate (R04365, EC 2.3.1.117). Catalysed by 2,3,4,5-tetrahydropyridine-2,6-dicarboxylate N-succinyltransferase: G8759_19165.
(6) N-Succinyl-2-L-amino-6-oxoheptanedioate <=> N-Succinyl-LL-2,6-diaminoheptanedioate. N-Succinyl-LL-2,6-diaminoheptanedioate + 2-Oxoglutarate <=> N-Succinyl-2-L-amino-6-oxoheptanedioate + L-Glutamate (R04475, EC 2.6.1.17). Catalysed by acetylornithine/N-succinyldiaminopimelate aminotransferase: G8759_32175.
(7) N-Succinyl-LL-2,6-diaminoheptanedioate => LL-2,6-Diaminoheptanedioate. Reaction R02734. No gene is listed for this step.
(8) LL-2,6-Diaminoheptanedioate <=> meso-2,6-Diaminoheptanedioate. Reaction R02735 (G8759_20870), as in step 6 of module M00527.
(9) meso-2,6-Diaminoheptanedioate => L-Lysine. Reaction R00451 (lysA), as in step 7 of module M00527.

## Further reactions
- meso-2,6-Diaminoheptanedioate => UDP-N-acetylmuramoyl-L-alanyl-gamma-D-glutamyl-meso-2,6-diaminopimelate. ATP + UDP-N-acetylmuramoyl-L-alanyl-D-glutamate + meso-2,6-Diaminoheptanedioate <=> ADP + Orthophosphate + UDP-N-acetylmuramoyl-L-alanyl-gamma-D-glutamyl-meso-2,6-diaminopimelate (R02788, EC 6.3.2.13). Catalysed by UDP-N-acetylmuramoyl-L-alanyl-D-glutamate--2,6-diaminopimelate ligase: G8759_34940.
- UDP-N-acetylmuramoyl-L-alanyl-gamma-D-glutamyl-meso-2,6-diaminopimelate => UDP-N-acetylmuramoyl-L-alanyl-D-glutamyl-6-carboxy-L-lysyl-D-alanyl-D-alanine. ATP + UDP-N-acetylmuramoyl-L-alanyl-gamma-D-glutamyl-meso-2,6-diaminopimelate + D-Alanyl-D-alanine <=> ADP + Orthophosphate + UDP-N-acetylmuramoyl-L-alanyl-D-glutamyl-6-carboxy-L-lysyl-D-alanyl-D-alanine (R04617, EC 6.3.2.10). Catalysed by Alr-MurF fusion protein: G8759_13340; UDP-N-acetylmuramoyl-tripeptide--D-alanyl-D-alanine ligase: G8759_11090.
- L-Homoserine <=> L-Aspartate 4-semialdehyde. L-Homoserine + NAD+ <=> L-Aspartate 4-semialdehyde + NADH + H+ (R01773, EC 1.1.1.3). Catalysed by bifunctional aspartokinase / homoserine dehydrogenase 1: thrA.
- L-Homoserine <=> L-Aspartate 4-semialdehyde. L-Homoserine + NADP+ <=> L-Aspartate 4-semialdehyde + NADPH + H+ (R01775, EC 1.1.1.3). Catalysed by bifunctional aspartokinase / homoserine dehydrogenase 1: thrA.

## Modules complete in this genome
- Lysine biosynthesis, DAP aminotransferase pathway, aspartate => lysine (M00527)
